A KEGG organism pathway
Organism: Aliivibrio fischeri MJ11 (Prokaryotes > Bacteria > other Gammaproteobacteria > Aliivibrio)
The steps and any description are KEGG's general ones. This genome's genes are matched to them by orthology.

Reaction sequence 1
Step 1: Acetyl-CoA + Oxaloacetate <=> Citrate. Citrate + CoA <=> Acetyl-CoA + H2O + Oxaloacetate (R00351, EC 2.3.3.1). Catalysed by citrate synthase: gltA (VFMJ11_0856).
Step 2: Citrate <=> cis-Aconitate. Citrate <=> cis-Aconitate + H2O (R01325, EC 4.2.1.3). Catalysed by aconitate hydratase 2 / 2-methylisocitrate dehydratase: acnB (VFMJ11_2266).
Step 3: cis-Aconitate <=> Isocitrate. Isocitrate <=> cis-Aconitate + H2O (R01900, EC 4.2.1.3). Catalysed by aconitate hydratase 2 / 2-methylisocitrate dehydratase: acnB.
Step 4: Isocitrate => Glyoxylate. Isocitrate <=> Succinate + Glyoxylate (R00479, EC 4.1.3.1). Catalysed by isocitrate/methylisocitrate lyase: aceA (VFMJ11_2106).
Step 5: Acetyl-CoA + Glyoxylate <=> (S)-Malate. (S)-Malate + CoA <=> Acetyl-CoA + H2O + Glyoxylate (R00472, EC 2.3.3.9). Catalysed by malate synthase: aceB (VFMJ11_2107).
Step 6: (S)-Malate <=> Oxaloacetate. (S)-Malate + NAD+ <=> Oxaloacetate + NADH + H+ (R00342, EC 1.1.1.37). Catalysed by malate dehydrogenase: mdh (VFMJ11_0264).

Reaction sequence 2 (genes listed for only part of it)
Step 1: D-Ribulose 1,5-bisphosphate => 2-Phosphoglycolate + 3-Phospho-D-glycerate. Reaction R03140. No gene is listed for this step.
Step 2: 2-Phosphoglycolate => Glycolate. 2-Phosphoglycolate + H2O <=> Glycolate + Orthophosphate (R01334, EC 3.1.3.18). Catalysed by phosphoglycolate phosphatase: gph (VFMJ11_2399).
Step 3: Glycolate + Oxygen <=> Glyoxylate + Hydrogen peroxide. Reaction R00475. No gene is listed for this step.
Step 4: Hydrogen peroxide => Oxygen. 2 Hydrogen peroxide <=> Oxygen + 2 H2O (R00009, EC 1.11.1.6). Catalysed by catalase: VFMJ11_2158, VFMJ11_A0023.
Step 5: From the product of step 3: Glyoxylate + L-Glutamate => 2-Oxoglutarate + Glycine. Glycine + 2-Oxoglutarate <=> Glyoxylate + L-Glutamate (R00372, EC 2.6.1.44, 2.6.1.-). Catalysed by alanine-glyoxylate transaminase / serine-glyoxylate transaminase / serine-pyruvate transaminase: VFMJ11_0330; 2-aminoadipate transaminase: VFMJ11_A0984.
  Alternative to step 5: Glyoxylate => Glycine. L-Alanine + Glyoxylate <=> Pyruvate + Glycine (R00369, EC 2.6.1.44, 2.6.1.-). Catalysed by alanine-glyoxylate transaminase / serine-glyoxylate transaminase / serine-pyruvate transaminase: VFMJ11_0330; 2-aminoadipate transaminase: VFMJ11_A0984.
Step 6: Glycine => L-Serine. 5,10-Methylenetetrahydrofolate + Glycine + H2O <=> Tetrahydrofolate + L-Serine (R00945, EC 2.1.2.1). Catalysed by glycine hydroxymethyltransferase: glyA (VFMJ11_0715).
Step 7: L-Serine + Glyoxylate <=> Hydroxypyruvate + Glycine (R00588, EC 2.6.1.45). Catalysed by alanine-glyoxylate transaminase / serine-glyoxylate transaminase / serine-pyruvate transaminase: VFMJ11_0330.
Step 8: Hydroxypyruvate => D-Glycerate. Reaction R01388 or R01392. No gene is listed for this step.
Step 9: D-Glycerate => 3-Phospho-D-glycerate. Reaction R01514. No gene is listed for this step.
Step 10: From the product of step 7: Glycine => Ammonia. Glycine + Tetrahydrofolate + NAD+ <=> 5,10-Methylenetetrahydrofolate + Ammonia + CO2 + NADH + H+ (R01221, EC 1.4.1.27). Catalysed by glycine cleavage system P protein (glycine dehydrogenase): gcvP (VFMJ11_A0790); dihydrolipoyl dehydrogenase: lpdA (VFMJ11_2292), VFMJ11_2413; glycine cleavage system T protein (aminomethyltransferase): gcvT (VFMJ11_A0787); glycine cleavage system H protein: gcvH (VFMJ11_A0789).

Further reactions
  Formate <=> CO2. Formate + NAD+ <=> H+ + CO2 + NADH (R00519, EC 1.17.1.9). Catalysed by formate dehydrogenase major subunit: VFMJ11_1441, VFMJ11_A0285; formate dehydrogenase iron-sulfur subunit: VFMJ11_1440; formate dehydrogenase subunit gamma: VFMJ11_1439.
  L-Glutamate => L-Glutamine. ATP + L-Glutamate + Ammonia <=> ADP + Orthophosphate + L-Glutamine (R00253, EC 6.3.1.2). Catalysed by glutamine synthetase: glnA (VFMJ11_0096).
  D-Glycerate => 2-Phospho-D-glycerate. D-Glycerate + ATP <=> 2-Phospho-D-glycerate + ADP (R08572, EC 2.7.1.165). Catalysed by glycerate 2-kinase: VFMJ11_2265.
  Acetate => Acetyl-CoA. ATP + Acetate + CoA <=> AMP + Diphosphate + Acetyl-CoA (R00235, EC 6.2.1.1). Catalysed by acetyl-CoA synthetase: acsA (VFMJ11_2503).
  4-Hydroxy-2-oxoglutarate <=> Pyruvate + Glyoxylate (R00470, EC 4.1.3.42). Catalysed by 2-dehydro-3-deoxyphosphogluconate aldolase / (4S)-4-hydroxy-2-oxoglutarate aldolase: VFMJ11_0088, VFMJ11_A1082, VFMJ11_A1106.
  N-Formylderivatives => Formate. 10-Formyltetrahydrofolate + H2O <=> Formate + Tetrahydrofolate (R00944, EC 3.5.1.10). Catalysed by formyltetrahydrofolate deformylase: purU (VFMJ11_1840).

Name of this pathway: Glyoxylate and dicarboxylate metabolism - Aliivibrio fischeri MJ11
KEGG pathway vfm00630
Class: Metabolism > Carbohydrate metabolism

Modules complete in this genome
  Glyoxylate cycle (M00012)
  Glycine cleavage system (M00621)
